AMP biosynthesis via de novo pathway in Pseudonocardia autotrophica

Class: Purine metabolism. Proteins placed by automatic annotation (unreviewed entries).

Sub-pathway: AMP from IMP
Step 1 of 2: adenylosuccinate synthase (EC 6.3.4.4). Genes: purA (BG845_04370, A0A1Y2MRW9)
  IMP + L-aspartate + GTP = N(6)-(1,2-dicarboxyethyl)-AMP + GDP + phosphate + 2 H(+) [RHEA:15753]
Step 2 of 2: adenylosuccinate lyase (EC 4.3.2.2). Genes: purB_2 (BG845_03379, A0A1Y2MW62)
  N(6)-(1,2-dicarboxyethyl)-AMP = fumarate + AMP [RHEA:16853]
  (2S)-2-[5-amino-1-(5-phospho-beta-D-ribosyl)imidazole-4-carboxamido]succinate = 5-amino-1-(5-phospho-beta-D-ribosyl)imidazole-4-carboxamide + fumarate [RHEA:23920]
